A KEGG organism pathway
Organism: Corynebacterium kalinowskii (Prokaryotes > Bacteria > Actinomycetota > Corynebacterium)
The steps and any description are KEGG's general ones. This genome's genes are matched to them by orthology.

[Reaction sequence 1]
(1) Acetyl-CoA <=> Acetyl phosphate. Acetyl-CoA + Orthophosphate <=> CoA + Acetyl phosphate (R00230, EC 2.3.1.8). Catalysed by phosphate acetyltransferase: pta (CKALI_01560).
(2) Acetyl phosphate <=> Acetate. ATP + Acetate <=> ADP + Acetyl phosphate (R00315, EC 2.7.2.1). Catalysed by acetate kinase: ackA (CKALI_01565).

[Further reactions]
  (S)-Methylmalonyl-CoA => (R)-Methylmalonyl-CoA. (R)-Methylmalonyl-CoA <=> (S)-Methylmalonyl-CoA (R02765, EC 5.1.99.1). Catalysed by methylmalonyl-CoA/ethylmalonyl-CoA epimerase: CKALI_04560.
  (R)-Methylmalonyl-CoA <=> Succinyl-CoA (R00833, EC 5.4.99.2). Catalysed by methylmalonyl-CoA mutase: mutB (CKALI_05835), mutA (CKALI_05840).
  Succinate <=> Fumarate. Quinone + Succinate <=> Hydroquinone + Fumarate (R02164, EC 1.3.5.1). Catalysed by succinate dehydrogenase flavoprotein subunit: frdA (CKALI_10640); succinate dehydrogenase iron-sulfur subunit: frdB (CKALI_10635); succinate dehydrogenase cytochrome b subunit: CKALI_10645.
  Fumarate <=> (S)-Malate. (S)-Malate <=> Fumarate + H2O (R01082, EC 4.2.1.2). Catalysed by fumarate hydratase, class II: fumC (CKALI_07895).
  Acetoacetyl-CoA => Acetyl-CoA. 2 Acetyl-CoA <=> CoA + Acetoacetyl-CoA (R00238, EC 2.3.1.9). Catalysed by acetyl-CoA C-acetyltransferase: CKALI_01220.
  Pyruvate => Oxaloacetate. ATP + Pyruvate + HCO3- <=> ADP + Orthophosphate + Oxaloacetate (R00344, EC 6.4.1.1). Catalysed by pyruvate carboxylase: cfiB (CKALI_09455).
  Oxaloacetate => (S)-Malate. (S)-Malate + NAD+ <=> Oxaloacetate + NADH + H+ (R00342, EC 1.1.1.37). Catalysed by malate dehydrogenase: mdh (CKALI_02960).
  2-Oxoglutarate => Isocitrate. Isocitrate + NADP+ <=> 2-Oxoglutarate + CO2 + NADPH + H+ (R00267, EC 1.1.1.42). Catalysed by isocitrate dehydrogenase: icd (CKALI_09560).
  Isocitrate => cis-Aconitate. Isocitrate <=> cis-Aconitate + H2O (R01900, EC 4.2.1.3). Catalysed by aconitate hydratase A / 2-methylisocitrate dehydratase: acn (CKALI_05890).
  cis-Aconitate => Citrate. Citrate <=> cis-Aconitate + H2O (R01325, EC 4.2.1.3). Catalysed by aconitate hydratase A / 2-methylisocitrate dehydratase: acn.
  Formate + Tetrahydrofolate => 10-Formyltetrahydrofolate. Tetrahydrofolate + Formate + ATP <=> ADP + Orthophosphate + 10-Formyltetrahydrofolate (R00943, EC 6.3.4.3). Catalysed by formate--tetrahydrofolate ligase: fhs (CKALI_05720).
  10-Formyltetrahydrofolate => 5,10-Methenyltetrahydrofolate. 5,10-Methenyltetrahydrofolate + H2O <=> 10-Formyltetrahydrofolate + H+ (R01655, EC 3.5.4.9). Catalysed by methylenetetrahydrofolate dehydrogenase (NADP+) / methenyltetrahydrofolate cyclohydrolase: folD (CKALI_09620).
  5,10-Methenyltetrahydrofolate => 5,10-Methylenetetrahydrofolate. 5,10-Methylenetetrahydrofolate + NADP+ <=> 5,10-Methenyltetrahydrofolate + NADPH (R01220, EC 1.5.1.5). Catalysed by methylenetetrahydrofolate dehydrogenase (NADP+) / methenyltetrahydrofolate cyclohydrolase: folD.
  5,10-Methylenetetrahydrofolate => 5-Methyltetrahydrofolate. 5-Methyltetrahydrofolate + NAD+ <=> 5,10-Methylenetetrahydrofolate + NADH + H+ (R07168, EC 1.5.1.54). Catalysed by methylenetetrahydrofolate reductase (NADH): metF (CKALI_04140).
  Acetate => Acetyl-CoA. ATP + Acetate + CoA <=> AMP + Diphosphate + Acetyl-CoA (R00235, EC 6.2.1.1). Catalysed by acetyl-CoA synthetase: acsA (CKALI_01240).

The pathway described above: Carbon fixation pathways in prokaryotes - Corynebacterium kalinowskii
KEGG pathway ckw00720
Class: Metabolism > Energy metabolism

[Modules complete in this genome]
  Phosphate acetyltransferase-acetate kinase pathway, acetyl-CoA => acetate (M00579)
